A KEGG organism pathway
Organism: Pogonomyrmex barbatus (red harvester ant) (Eukaryotes > Animals > Insects > Hymenoptera)
Genes are placed on KEGG's reference pathway by orthology. The organism may not use every step.

Reaction sequence 1
Step 1: sn-Glycerol 3-phosphate => 1-Acyl-sn-glycerol 3-phosphate. sn-Glycerol 3-phosphate + Acyl-CoA <=> 1-Acyl-sn-glycerol 3-phosphate + CoA (R00851, EC 2.3.1.15). Catalysed by glycerol-3-phosphate O-acyltransferase 1/2: mino (105430022); glycerol-3-phosphate O-acyltransferase 3/4: Gpat4 (105422162).
Step 2: 1-Acyl-sn-glycerol 3-phosphate => Phosphatidate. Phosphatidate + CoA <=> 1-Acyl-sn-glycerol 3-phosphate + Acyl-CoA (R02241, EC 2.3.1.51). Catalysed by lysophosphatidate acyltransferase: Agpat1 (105423138); lysocardiolipin and lysophospholipid acyltransferase: 105430407; lysophospholipid acyltransferase 1/2: oys (105422551); lysophosphatidic acid acyltransferase / lysophosphatidylinositol acyltransferase: 105425422.
Step 3: Phosphatidate => 1,2-Diacyl-sn-glycerol. Phosphatidate + H2O <=> 1,2-Diacyl-sn-glycerol + Orthophosphate (R02239, EC 3.1.3.4). Catalysed by phospholipid phosphatase: wun (105427153), 105432241; phosphatidate phosphatase LPIN: Lpin (105425922); diacylglycerol diphosphate phosphatase / phosphatidate phosphatase: 105432374.
Step 4: 1,2-Diacyl-sn-glycerol => Triacylglycerol. Triacylglycerol + CoA <=> 1,2-Diacyl-sn-glycerol + Acyl-CoA (R02251, EC 2.3.1.20). Catalysed by diacylglycerol O-acyltransferase 1: mdy (105422883).

Reaction sequence 2
Step 1: Triacylglycerol => 1,2-Diacyl-sn-glycerol. Triacylglycerol + H2O <=> 1,2-Diacyl-sn-glycerol + Fatty acid (R02250, EC 3.1.1.3). Catalysed by bile salt-stimulated lipase: 105422892; pancreatic triacylglycerol lipase: 105425384, 105431049, 105431749, 105432134, 105433381, 105434023; pancreatic lipase-related protein 2: 105425125; patatin-like phospholipase domain-containing protein 2: bmm (105432178).
Step 2: 1,2-Diacyl-sn-glycerol => 1-Acylglycerol. 1,2-Diacyl-sn-glycerol + H2O <=> 1-Acylglycerol + Fatty acid (R02687, EC 3.1.1.3). Catalysed by bile salt-stimulated lipase: 105422892; pancreatic triacylglycerol lipase: 105425384, 105431049, 105431749, 105432134, 105433381, 105434023; pancreatic lipase-related protein 2: 105425125; patatin-like phospholipase domain-containing protein 2: bmm.
Step 3: 1-Acylglycerol => Glycerol. 1-Acylglycerol + H2O <=> Glycerol + Fatty acid (R01351, EC 3.1.1.23). Catalysed by abhydrolase domain-containing protein 16A: 105422174.

Further reactions
- Glycerol => sn-Glycerol 3-phosphate. ATP + Glycerol <=> ADP + sn-Glycerol 3-phosphate (R00847, EC 2.7.1.30). Catalysed by glycerol kinase: 105429194, 105429448, Gk1 (105432901).
- 1-Acylglycerol => 1-Acyl-sn-glycerol 3-phosphate. ATP + 1-Acylglycerol <=> ADP + 1-Acyl-sn-glycerol 3-phosphate (R02757, EC 2.7.1.94). Catalysed by acylglycerol kinase: Mulk (105427103).
- 1-Acylglycerol => 1,2-Diacyl-sn-glycerol. Acyl-CoA + 1-Acylglycerol <=> CoA + 1,2-Diacyl-sn-glycerol (R03755, EC 2.3.1.22). Catalysed by 2-acylglycerol O-acyltransferase 2: 105425401; DGAT1/2-independent enzyme synthesizing storage lipids: 105426633.
- 1,2-Diacyl-sn-glycerol => Phosphatidate. ATP + 1,2-Diacyl-sn-glycerol <=> ADP + Phosphatidate (R02240, EC 2.7.1.107). Catalysed by diacylglycerol kinase (ATP): Dgk (105423908), rdgA (105424535), Dgkepsilon (105427198), 105428141, 105434192.
- 1-Acylglycerol => 1,2-Diacyl-sn-glycerol. 2,3-Dehydroacyl-CoA + 1-Acylglycerol <=> CoA + 1,2-Diacyl-sn-glycerol (R03756, EC 2.3.1.22). Catalysed by 2-acylglycerol O-acyltransferase 2: 105425401; DGAT1/2-independent enzyme synthesizing storage lipids: 105426633.
- D-Glyceraldehyde <=> D-Glycerate. D-Glyceraldehyde + NAD+ + H2O <=> D-Glycerate + NADH + H+ (R01752, EC 1.2.1.3). Catalysed by aldehyde dehydrogenase (NAD+): 105428442, Aldh (105429237); aldehyde dehydrogenase family 7 member A1: Aldh7A1 (105422187).
- D-Glycerate => 2-Phospho-D-glycerate. D-Glycerate + ATP <=> 2-Phospho-D-glycerate + ADP (R08572, EC 2.7.1.165). Catalysed by glycerate 2-kinase: 105424242.
- Glycerol <=> D-Glyceraldehyde. Glycerol + NADP+ <=> D-Glyceraldehyde + NADPH + H+ (R01041, EC 1.1.1.2). Catalysed by alcohol dehydrogenase (NADP+): 105428232, 105428266.

Name of this pathway: Glycerolipid metabolism - Pogonomyrmex barbatus (red harvester ant)
KEGG pathway pbar00561
Class: Metabolism > Lipid metabolism

Modules complete in this genome
- Acylglycerol degradation (M00098)
- Triacylglycerol biosynthesis (M00089)
